Molybdopterin biosynthesis in Engelhardtia mirabilis

Class: Cofactor biosynthesis. Proteins placed by automatic annotation (unreviewed entries).

Member: molybdopterin molybdotransferase (EC 2.10.1.1). Genes: moeA (Pla133_41500, A0A518BPY9)
  adenylyl-molybdopterin + molybdate = Mo-molybdopterin + AMP + H(+) [RHEA:35047]
Member: GTP 3',8-cyclase (EC 4.1.99.22). Genes: moaA_2 (Pla133_23600, A0A518BJY8)
  GTP + AH2 + S-adenosyl-L-methionine = (8S)-3',8-cyclo-7,8-dihydroguanosine 5'-triphosphate + 5'-deoxyadenosine + L-methionine + A + H(+) [RHEA:49576]
Member: cyclic pyranopterin monophosphate synthase (EC 4.6.1.17). Genes: moaC2 (Pla133_24920, A0A518BKB0)
  (8S)-3',8-cyclo-7,8-dihydroguanosine 5'-triphosphate = cyclic pyranopterin phosphate + diphosphate [RHEA:49580]
